Chorismate biosynthesis in Streptomyces dangxiongensis

Class: Metabolic intermediate biosynthesis. Proteins placed by automatic annotation (unreviewed entries).

Sub-pathway: chorismate from D-erythrose 4-phosphate and phosphoenolpyruvate
Step 1 of 7: 3-deoxy-7-phosphoheptulonate synthase (EC 2.5.1.54). Genes: D9753_06600 (A0A3G2J8N9), D9753_04185 (A0A3G2JA06), D9753_04760 (A0A3G2JF67), D9753_26105 (A0A3G2JK47), D9753_34430 (A0A3G2JQC8)
  D-erythrose 4-phosphate + phosphoenolpyruvate + H2O = 7-phospho-2-dehydro-3-deoxy-D-arabino-heptonate + phosphate [RHEA:14717]
Step 2 of 7: 3-dehydroquinate synthase (EC 4.2.3.4). Genes: aroB (D9753_29460, A0A3G2JL48)
  7-phospho-2-dehydro-3-deoxy-D-arabino-heptonate = 3-dehydroquinate + phosphate [RHEA:21968]
Step 3 of 7: 3-dehydroquinate dehydratase (EC 4.2.1.10). Genes: aroQ (D9753_04140, A0A3G2J7M0), aroQ (D9753_16990, A0A3G2JIV2), aroQ (D9753_26875, A0A3G2JKH1)
  3-dehydroquinate = 3-dehydroshikimate + H2O [RHEA:21096]
Step 5 of 7: shikimate kinase (EC 2.7.1.71). Genes: aroK (D9753_29455, A0A3G2JIT7)
  shikimate + ATP = 3-phosphoshikimate + ADP + H(+) [RHEA:13121]
Step 6 of 7: 3-phosphoshikimate 1-carboxyvinyltransferase (EC 2.5.1.19). Genes: aroA (D9753_04765, A0A3G2J7W8), aroA (D9753_22810, A0A3G2JFV8), aroA (D9753_11995, A0A3G2JGG9)
  3-phosphoshikimate + phosphoenolpyruvate = 5-O-(1-carboxyvinyl)-3-phosphoshikimate + phosphate [RHEA:21256]
Step 7 of 7: chorismate synthase (EC 4.2.3.5). Genes: aroC (D9753_29450, A0A3G2JP37)
  5-O-(1-carboxyvinyl)-3-phosphoshikimate = chorismate + phosphate [RHEA:21020]
